Tryptophan biosynthesis

Organism: Arabidopsis halleri
Source: Plant Reactome R-AHA-1119494; GO: L-tryptophan biosynthetic process (GO:0000162)

Inferred computationally, by protein orthology, from the curated rice pathway; names of forms and residue numbers follow that pathway's proteins.

Part of: Amino acid biosynthesis

Steps in order:

Step 1: Anthranilate synthase
L-Gln + chorismate → L-Glu + PYR + anthranilate
Compartment: chloroplast
Enzyme or catalyst: anthranilate synthase, anthranilate synthase activity (EC 4.1.3.27)
Where:
  L-Gln = L-glutamine zwitterion
  chorismate = chorismic acid
  L-Glu = L-glutamate(1-)
  PYR = pyruvate
  anthranilate = anthranilic acid
  anthranilate synthase = complex of Homologues of anthranilate synthase alpha-subunit (Os03g0264400), Homologues of anthranilate synthase beta-subunit 1 (Os04g0463500)
  Homologues of anthranilate synthase alpha-subunit (Os03g0264400) = any of g25995, g14490, g06927
  Homologues of anthranilate synthase beta-subunit 1 (Os04g0463500) = any of g08176, g28302, g26677
Leads to: step 2

Step 2: Anthranilate phosphoribosyltransferase
PRPP + anthranilate → N-(5'-phosphoribosyl)-anthranilate + PPi
Compartment: chloroplast
Enzyme or catalyst: anthranilate phosphoribosyltransferase, anthranilate phosphoribosyltransferase activity (EC 2.4.2.18)
Where:
  PRPP = 5-O-phosphono-alpha-D-ribofuranosyl diphosphate
  N-(5'-phosphoribosyl)-anthranilate = N-(5-phospho-beta-D-ribosyl)anthranilic acid
  anthranilate phosphoribosyltransferase = any of g32255, g13299
Leads to: step 3

Step 3: Phosphoribosylanthranilate isomerase
N-(5'-phosphoribosyl)-anthranilate → 1-(o-carboxyphenylamino)-1'-deoxyribulose-5'-phosphate
Compartment: chloroplast
Enzyme or catalyst: g26009, phosphoribosylanthranilate isomerase activity (EC 5.3.1.24)
Where:
  1-(o-carboxyphenylamino)-1'-deoxyribulose-5'-phosphate = 1-(2-carboxyphenylamino)-1-deoxy-D-ribulose 5-phosphate
Leads to: step 4

Step 4: indole-3-glycerol-phosphate synthase
1-(o-carboxyphenylamino)-1'-deoxyribulose-5'-phosphate → CO2 + H2O + indole-3-glycerol-phosphate
Compartment: chloroplast
Enzyme or catalyst: Homologues of indole-3-glycerol phosphate synthase (Os09g0255400), indole-3-glycerol-phosphate synthase activity (EC 4.1.1.48)
Where:
  indole-3-glycerol-phosphate = 1-C-(indol-3-yl)glycerol 3-phosphate
  Homologues of indole-3-glycerol phosphate synthase (Os09g0255400) = any of g16455, g15882
Leads to: step 5

Step 5: Indole-3-glycerol-phosphate lyase
indole-3-glycerol-phosphate → D-glyceraldehyde-3-phosphate + indole
Compartment: chloroplast
Enzyme or catalyst: tryptophan synthase, indole-3-glycerol-phosphate lyase activity (EC 4.1.2.8)
Where:
  D-glyceraldehyde-3-phosphate = glyceraldehyde 3-phosphate
  indole = 1H-indole
  tryptophan synthase = complex of Homologues of Tryptophan synthase alpha-subunit (Os03g0797500), tryptophan synthase beta subunit
  Homologues of Tryptophan synthase alpha-subunit (Os03g0797500) = any of g11483, g09084
  tryptophan synthase beta subunit = any of g04555, g25050
Leads to: step 6

Step 6: Tryptophan synthase
L-Ser + indole → H2O + L-Trp
Compartment: chloroplast
Enzyme or catalyst: tryptophan synthase, tryptophan synthase activity (EC 4.2.1.20)
Where:
  L-Ser = L-serine zwitterion
  L-Trp = L-tryptophan zwitterion

Genes (15): g04555, g06927, g08176, g09084, g11483, g13299, g14490, g15882, g16455, g25050, g25995, g26009, g26677, g28302, g32255